# Histidine metabolism - Mycovorax composti
KEGG pathway cbam00340
Organism: Mycovorax composti (Prokaryotes > Bacteria > Bacteroidota > Mycovorax)
Genes are placed on KEGG's reference pathway by orthology. The organism may not use every step.
Only part of this genome's gene assignments is listed here.
Class: Metabolism > Amino acid metabolism

Histidine biosynthesis, PRPP => histidine (module M00026, partly present):
1. 5-Phospho-alpha-D-ribose 1-diphosphate <=> 1-(5-Phospho-D-ribosyl)-ATP. 1-(5-Phospho-D-ribosyl)-ATP + Diphosphate <=> ATP + 5-Phospho-alpha-D-ribose 1-diphosphate (R01071, EC 2.4.2.17). Catalysed by ATP phosphoribosyltransferase: hisG (PIECOFPK_01583).
2. 1-(5-Phospho-D-ribosyl)-ATP => Phosphoribosyl-AMP. 1-(5-Phospho-D-ribosyl)-ATP + H2O <=> Phosphoribosyl-AMP + Diphosphate (R04035, EC 3.6.1.31). Catalysed by phosphoribosyl-AMP cyclohydrolase / phosphoribosyl-ATP pyrophosphohydrolase: hisI (PIECOFPK_01576).
3. Phosphoribosyl-AMP => 5-(5-Phospho-D-ribosylaminoformimino)-1-(5-phosphoribosyl)-imidazole-4-carboxamide. Phosphoribosyl-AMP + H2O <=> 5-(5-Phospho-D-ribosylaminoformimino)-1-(5-phosphoribosyl)-imidazole-4-carboxamide (R04037, EC 3.5.4.19). Catalysed by phosphoribosyl-AMP cyclohydrolase / phosphoribosyl-ATP pyrophosphohydrolase: hisI.
4. 5-(5-Phospho-D-ribosylaminoformimino)-1-(5-phosphoribosyl)-imidazole-4-carboxamide => N-(5'-Phospho-D-1'-ribulosylformimino)-5-amino-1-(5''-phospho-D-ribosyl)-4-imidazolecarboxamide. Reaction R04640.
5. N-(5'-Phospho-D-1'-ribulosylformimino)-5-amino-1-(5''-phospho-D-ribosyl)-4-imidazolecarboxamide => D-erythro-1-(Imidazol-4-yl)glycerol 3-phosphate. N-(5'-Phospho-D-1'-ribulosylformimino)-5-amino-1-(5''-phospho-D-ribosyl)-4-imidazolecarboxamide + L-Glutamine <=> D-erythro-1-(Imidazol-4-yl)glycerol 3-phosphate + 1-(5'-Phosphoribosyl)-5-amino-4-imidazolecarboxamide + L-Glutamate (R04558, EC 4.3.2.10). Catalysed by imidazole glycerol-phosphate synthase subunit HisF: hisF (PIECOFPK_01577).
6. D-erythro-1-(Imidazol-4-yl)glycerol 3-phosphate => 3-(Imidazol-4-yl)-2-oxopropyl phosphate. D-erythro-1-(Imidazol-4-yl)glycerol 3-phosphate <=> 3-(Imidazol-4-yl)-2-oxopropyl phosphate + H2O (R03457, EC 4.2.1.19). Catalysed by imidazoleglycerol-phosphate dehydratase / histidinol-phosphatase: hisB (PIECOFPK_01580).
7. 3-(Imidazol-4-yl)-2-oxopropyl phosphate <=> L-Histidinol phosphate. L-Histidinol phosphate + 2-Oxoglutarate <=> 3-(Imidazol-4-yl)-2-oxopropyl phosphate + L-Glutamate (R03243, EC 2.6.1.9). Catalysed by histidinol-phosphate aminotransferase: hisC_1 (PIECOFPK_01581).
8. L-Histidinol phosphate => L-Histidinol. L-Histidinol phosphate + H2O <=> L-Histidinol + Orthophosphate (R03013, EC 3.1.3.15). Catalysed by imidazoleglycerol-phosphate dehydratase / histidinol-phosphatase: hisB.
9. L-Histidinol => L-Histidinal. Reaction R03012.
10. L-Histidinal => L-Histidine. Reaction R01163.
